Cytoskeleton organisation > plastid movement > WEB1-PMI2 actin filament reorganisation complex > component WEB1
Carica papaya, MapMan bin assignment (PLAZA 5.0)

Identifier: 20.5.7.1
Parent bin: Cytoskeleton organisation > plastid movement > WEB1-PMI2 actin filament reorganisation complex

Genes assigned to this bin (1):
- Cpa.g.sc49.13
